Pathway: Steroid degradation - Pseudomonas xantholysinigenes
KEGG pathway pxn00984
Organism: Pseudomonas xantholysinigenes (Prokaryotes > Bacteria > other Gammaproteobacteria > Pseudomonas)
Derived from the reference map by orthology, which does not show that the pathway is active here.
Only part of this genome's gene assignments is listed here.
Class: Metabolism > Xenobiotics biodegradation and metabolism

[Reactions]
* 3-[(3aS,4S,5R,7aS)-5-Hydroxy-7a-methyl-1-oxooctahydro-1H-inden-4-yl]-3-oxopropanoyl-CoA => Acetyl-CoA + (3aS,4S,5R,7aS)-5-Hydroxy-7a-methyl-1-oxooctahydro-1H-indene-4-carboxyl-CoA. 3-[(3aS,4S,5R,7aS)-5-Hydroxy-7a-methyl-1-oxooctahydro-1H-inden-4-yl]-3-oxopropanoyl-CoA + CoA <=> (3aS,4S,5R,7aS)-5-Hydroxy-7a-methyl-1-oxooctahydro-1H-indene-4-carboxyl-CoA + Acetyl-CoA (R13479, EC 2.3.1.16). Catalysed by acetyl-CoA acyltransferase: fadA (HU772_008275).
* 9-Carboxy-6-methyl-3,7-dioxononanoyl-CoA => Acetyl-CoA + 7-Carboxy-4-methyl-5-oxoheptanoyl-CoA. 9-Carboxy-6-methyl-3,7-dioxononanoyl-CoA + CoA <=> 7-Carboxy-4-methyl-5-oxoheptanoyl-CoA + Acetyl-CoA (R13483, EC 2.3.1.16). Catalysed by acetyl-CoA acyltransferase: fadA.
* 3,24-Dioxocholest-4-en-26-oyl-CoA => Propanoyl-CoA + 3-Oxochol-4-en-24-oyl-CoA. 3,24-Dioxocholest-4-en-26-oyl-CoA + CoA <=> 3-Oxochol-4-en-24-oyl-CoA + Propanoyl-CoA (R13467, EC 2.3.1.16). Catalysed by acetyl-CoA acyltransferase: fadA.
* 3,22-Dioxochol-4-en-24-oyl-CoA => Acetyl-CoA + 3-Oxopregnene-20-carboxyl-CoA. 3,22-Dioxochol-4-en-24-oyl-CoA + CoA <=> 3-Oxopregnene-20-carboxyl-CoA + Acetyl-CoA (R13471, EC 2.3.1.16). Catalysed by acetyl-CoA acyltransferase: fadA.
